RNA processing > ribonuclease activities > RNA-dependent RNase P complex
Oryza sativa Kitaake, MapMan bin assignment (PLAZA 5.0)

Identifier: 16.6.3
Parent bin: RNA processing > ribonuclease activities
Child terms with annotated genes: RNA processing > ribonuclease activities > RNA-dependent RNase P complex > component POP1 (1); RNA processing > ribonuclease activities > RNA-dependent RNase P complex > component RPP30/POP2 (2); RNA processing > ribonuclease activities > RNA-dependent RNase P complex > component RPP38/POP3 (1); RNA processing > ribonuclease activities > RNA-dependent RNase P complex > component RPP29/POP4 (1); RNA processing > ribonuclease activities > RNA-dependent RNase P complex > component RPP14/POP5 (2); RNA processing > ribonuclease activities > RNA-dependent RNase P complex > component RPP25/POP6 or RPP20/POP7 (5); RNA processing > ribonuclease activities > RNA-dependent RNase P complex > component RPP21 (2)

RNA processing > ribonuclease activities > RNA-dependent RNase P complex > component POP1 (1):
OsKitaake11g231500

RNA processing > ribonuclease activities > RNA-dependent RNase P complex > component RPP30/POP2 (2):
OsKitaake12g000700, OsKitaake12g054000

RNA processing > ribonuclease activities > RNA-dependent RNase P complex > component RPP38/POP3 (1):
OsKitaake07g243400

RNA processing > ribonuclease activities > RNA-dependent RNase P complex > component RPP29/POP4 (1):
OsKitaake05g194900

RNA processing > ribonuclease activities > RNA-dependent RNase P complex > component RPP14/POP5 (2):
- OsKitaake05g092200
- OsKitaake04g066900

RNA processing > ribonuclease activities > RNA-dependent RNase P complex > component RPP25/POP6 or RPP20/POP7 (5):
OsKitaake04g130500, OsKitaake11g045600, OsKitaake03g051800, OsKitaake09g182700, OsKitaake03g329200

RNA processing > ribonuclease activities > RNA-dependent RNase P complex > component RPP21 (2):
- OsKitaake01g194300
- OsKitaake01g199100
